Disease: ectodermal dysplasia and immunodeficiency 2
Species: Mus musculus
Database: Rat Genome Database disease ontology annotations
Description: An ectodermal dysplasia and immunodeficiency that is characterized by variable features of ectodermal dysplasia (e.g., hypo/anhidrosis, sparse hair, tooth anomalies) and various immunologic and infectious phenotypes of differing severity and that has material basis in heterozygous mutation in the NFKBIA gene on chromosome 14q13.
Identifier: DOID:0081079
Synonyms: anhidrotic ectodermal dysplasia with immunodeficiency 2; anhidrotic ectodermal dysplasia with T-cell immunodeficiency, autosomal dominant; EDAID2; hypohidrotic ectodermal dysplasia with immunodeficiency 2; NFKBIA-RELATED DISORDER
Parent terms: is a autosomal dominant disease; is a ectodermal dysplasia and immune deficiency
Evidence codes: ISO sequence orthology

Genes annotated directly (1):
- Nfkbia (nuclear factor of kappa light polypeptide gene enhancer in B cells inhibitor, alpha): ISO from CTD; ISO from OMIM; ISO from ClinVar PMID:12167702
